A KEGG organism pathway
Organism: Priestia megaterium QM B1551 (Prokaryotes > Bacteria > Bacilli > Priestia)
Derived from the reference map by orthology, which does not show that the pathway is active here.

[Reactions]
  Trinitrotoluene => 4-Hydroxylamino-2,6-dinitrotoluene. Trinitrotoluene + 2 NADPH + 2 H+ <=> 4-Hydroxylamino-2,6-dinitrotoluene + 2 NADP+ + H2O (R08014, EC 1.-.-.-). Catalysed by N-ethylmaleimide reductase: BMQ_3113.
  Trinitrotoluene => 4-Hydroxylamino-2,6-dinitrotoluene. Trinitrotoluene + 2 NADH + 2 H+ <=> 4-Hydroxylamino-2,6-dinitrotoluene + 2 NAD+ + H2O (R08017, EC 1.-.-.-). Catalysed by N-ethylmaleimide reductase: BMQ_3113.
  Trinitrotoluene => 2-Hydroxylamino-4,6-dinitrotoluene. Trinitrotoluene + 2 NADH + 2 H+ <=> 2-Hydroxylamino-4,6-dinitrotoluene + 2 NAD+ + H2O (R08042, EC 1.-.-.-). Catalysed by N-ethylmaleimide reductase: BMQ_3113.

The pathway described above: Nitrotoluene degradation - Priestia megaterium QM B1551
KEGG pathway bmq00633
Class: Metabolism > Xenobiotics biodegradation and metabolism
